ZNF559: predicted functional interactions
Reactome functional interaction network. Organism: Homo sapiens.

- ZNF559 has a predicted functional interaction (classifier score) with SP5 (0.89), VEZF1 (0.89), YY2 (0.89), ZBTB11 (0.89), ZBTB21 (0.88), ZBTB24 (0.88), ZBTB3 (0.89), ZBTB40 (0.89), ZBTB41 (0.89), ZBTB42 (0.89), ZBTB47 (0.89), ZFP2 (0.88), ZKSCAN1 (0.89), ZKSCAN4 (0.91), ZNF100 (0.89), ZNF101 (0.91), ZNF114 (0.89), ZNF124 (0.88), ZNF141 (0.89), ZNF142 (0.91), ZNF165 (0.89), ZNF169 (0.89), ZNF213 (0.88), ZNF221 (0.89), ZNF230 (0.89), ZNF232 (0.89), ZNF254 (0.89), ZNF256 (0.89), ZNF263 (0.89), ZNF273 (0.89), ZNF275 (0.89), ZNF32 (0.89), ZNF341 (0.89), ZNF358 (0.89), ZNF382 (0.89), ZNF383 (0.88), ZNF394 (0.89), ZNF397 (0.88), ZNF408 (0.92), ZNF416 (0.89), ZNF426 (0.88), ZNF430 (0.89), ZNF433 (0.89), ZNF439 (0.88), ZNF44 (0.89), ZNF440 (0.88), ZNF441 (0.91), ZNF442 (0.89), ZNF443 (0.88), ZNF444 (0.88), ZNF446 (0.88), ZNF449 (0.89), ZNF460 (0.89), ZNF479 (0.89), ZNF486 (0.91), ZNF490 (0.89), ZNF492 (0.89), ZNF502 (0.89), ZNF506 (0.88), ZNF510 (0.89), ZNF517 (0.89), ZNF519 (0.88), ZNF521 (0.89), ZNF554 (0.89), ZNF562 (0.89), ZNF563 (0.89), ZNF57 (0.89), ZNF575 (0.89), ZNF581 (0.88), ZNF584 (0.89), ZNF597 (0.89), ZNF607 (0.88), ZNF625 (0.89), ZNF626 (0.89), ZNF627 (0.91), ZNF646 (0.88), ZNF649 (0.89), ZNF652 (0.89), ZNF660 (0.89), ZNF664 (0.91), ZNF670 (0.91), ZNF671 (0.88), ZNF676 (0.89), ZNF679 (0.91), ZNF680 (0.88), ZNF682 (0.89), ZNF692 (0.89), ZNF697 (0.89), ZNF700 (0.89), ZNF707 (0.91), ZNF709 (0.88), ZNF713 (0.89), ZNF714 (0.89), ZNF716 (0.89), ZNF718 (0.89), ZNF730 (0.89), ZNF732 (0.89), ZNF736 (0.89), ZNF737 (0.88), ZNF764 (0.88), ZNF771 (0.89), ZNF773 (0.89), ZNF786 (0.89), ZNF79 (0.89), ZNF791 (0.89), ZNF799 (0.89), ZNF800 (0.89), ZNF823 (0.89), ZNF829 (0.89), ZNF83 (0.89), ZNF837 (0.89), ZNF844 (0.89), ZNF883 (0.89), ZNF93 (0.88), ZNF98 (0.89), ZSCAN16 (0.89), ZSCAN22 (0.91), ZSCAN29 (0.88), ZSCAN4 (0.88), ZSCAN9 (0.88).